Organism: Sphingomonas aerophila. Proteins placed by automatic annotation (unreviewed entries).

Member: glucose-1-phosphate adenylyltransferase (EC 2.7.7.27). Genes: glgC (FHS94_002559, A0A7W9BEC3)
  alpha-D-glucose 1-phosphate + ATP + H(+) = ADP-alpha-D-glucose + diphosphate [RHEA:12120]
Member: starch synthase (EC 2.4.1.21). Genes: glgA (FHS94_002558, A0A7W9EWM8)
  [(1->4)-alpha-D-glucosyl](n) + ADP-alpha-D-glucose = [(1->4)-alpha-D-glucosyl](n+1) + ADP + H(+) [RHEA:18189]
Other members. Genes: glgB (FHS94_002560, A0A7W9BEE1)

Pathway: glycogen biosynthesis (glycan biosynthesis) in Sphingomonas aerophila.
